Peptidoglycan biosynthesis in Aliidiomarina halalkaliphila

Class: Cell wall biogenesis. Proteins placed by automatic annotation (unreviewed entries).

Member: D-alanine--D-alanine ligase (EC 6.3.2.4). Genes: ddl (FM042_06150, A0A552X5Y2)
  2 D-alanine + ATP = D-alanyl-D-alanine + ADP + phosphate + H(+) [RHEA:11224]
Member: UDP-N-acetylmuramate dehydrogenase (EC 1.3.1.98). Genes: murB (FM042_11695, A0A552WYW9)
  UDP-N-acetyl-alpha-D-muramate + NADP(+) = UDP-N-acetyl-3-O-(1-carboxyvinyl)-alpha-D-glucosamine + NADPH + H(+) [RHEA:12248]
Member: UDP-N-acetylmuramoyl-L-alanine--D-glutamate ligase (EC 6.3.2.9). Genes: murD (FM042_06170, A0A552X6C8)
  UDP-N-acetyl-alpha-D-muramoyl-L-alanine + D-glutamate + ATP = UDP-N-acetyl-alpha-D-muramoyl-L-alanyl-D-glutamate + ADP + phosphate + H(+) [RHEA:16429]
Member: UDP-N-acetylglucosamine 1-carboxyvinyltransferase (EC 2.5.1.7). Genes: murA (FM042_06300, A0A552X775)
  phosphoenolpyruvate + UDP-N-acetyl-alpha-D-glucosamine = UDP-N-acetyl-3-O-(1-carboxyvinyl)-alpha-D-glucosamine + phosphate [RHEA:18681]
Member: UDP-N-acetylmuramate--L-alanine ligase (EC 6.3.2.8). Genes: murC (FM042_06155, A0A552X5V2)
  UDP-N-acetyl-alpha-D-muramate + L-alanine + ATP = UDP-N-acetyl-alpha-D-muramoyl-L-alanine + ADP + phosphate + H(+) [RHEA:23372]
Member: UDP-N-acetylmuramoyl-L-alanyl-D-glutamate--2,6-diaminopimelate ligase (EC 6.3.2.13). Genes: murE (FM042_06185, A0A552X5Y8)
  UDP-N-acetyl-alpha-D-muramoyl-L-alanyl-D-glutamate + meso-2,6-diaminopimelate + ATP = UDP-N-acetyl-alpha-D-muramoyl-L-alanyl-gamma-D-glutamyl-meso-2,6-diaminopimelate + ADP + phosphate + H(+) [RHEA:23676]
Member: peptidoglycan glycosyltransferase (EC 2.4.99.28). Genes: mrcB (FM042_10955, A0A552WZQ0), FM042_08970 (A0A552X0X1), rodA (FM042_00640, A0A552X494), ftsW (FM042_06165, A0A552X627)
  [GlcNAc-(1->4)-Mur2Ac(oyl-L-Ala-gamma-D-Glu-L-Lys-D-Ala-D-Ala)](n)-di-trans,octa-cis-undecaprenyl diphosphate + beta-D-GlcNAc-(1->4)-Mur2Ac(oyl-L-Ala-gamma-D-Glu-L-Lys-D-Ala-D-Ala)-di-trans,octa-cis-undecaprenyl diphosphate = [GlcNAc-(1->4)-Mur2Ac(oyl-L-Ala-gamma-D-Glu-L-Lys-D-Ala-D-Ala)](n+1)-di-trans,octa-cis-undecaprenyl diphosphate + di-trans,octa-cis-undecaprenyl diphosphate + H(+) [RHEA:23708]
Member: UDP-N-acetylmuramoyl-tripeptide--D-alanyl-D-alanine ligase (EC 6.3.2.10). Genes: murF (FM042_06180, A0A552X5V7)
  D-alanyl-D-alanine + UDP-N-acetyl-alpha-D-muramoyl-L-alanyl-gamma-D-glutamyl-meso-2,6-diaminopimelate + ATP = UDP-N-acetyl-alpha-D-muramoyl-L-alanyl-gamma-D-glutamyl-meso-2,6-diaminopimeloyl-D-alanyl-D-alanine + ADP + phosphate + H(+) [RHEA:28374]
Member: phospho-N-acetylmuramoyl-pentapeptide-transferase (EC 2.7.8.13). Genes: mraY (FM042_06175, A0A552X5Y6)
  UDP-N-acetyl-alpha-D-muramoyl-L-alanyl-gamma-D-glutamyl-meso-2,6-diaminopimeloyl-D-alanyl-D-alanine + di-trans,octa-cis-undecaprenyl phosphate = di-trans,octa-cis-undecaprenyl diphospho-N-acetyl-alpha-D-muramoyl-L-alanyl-D-glutamyl-meso-2,6-diaminopimeloyl-D-alanyl-D-alanine + UMP [RHEA:28386]
Member: undecaprenyldiphospho-muramoylpentapeptide beta-N-acetylglucosaminyltransferase (EC 2.4.1.227). Genes: murG (FM042_06160, A0A552X5W3)
  di-trans,octa-cis-undecaprenyl diphospho-N-acetyl-alpha-D-muramoyl-L-alanyl-D-glutamyl-meso-2,6-diaminopimeloyl-D-alanyl-D-alanine + UDP-N-acetyl-alpha-D-glucosamine = di-trans,octa-cis-undecaprenyl diphospho-[N-acetyl-alpha-D-glucosaminyl-(1->4)]-N-acetyl-alpha-D-muramoyl-L-alanyl-D-glutamyl-meso-2,6-diaminopimeloyl-D-alanyl-D-alanine + UDP + H(+) [RHEA:31227]
Other members. Genes: FM042_00625 (A0A552X2Z5), mrdA (FM042_00645, A0A552X303), murJ (FM042_05500, A0A552X697), ftsI (FM042_06190, A0A552X752)
